Organism: Sphingorhabdus wooponensis. Proteins placed by automatic annotation (unreviewed entries).

Sub-pathway: thiamine phosphate from 4-amino-2-methyl-5-diphosphomethylpyrimidine and 4-methyl-5-(2-phosphoethyl)-thiazole
Step 1 of 1: thiamine phosphate synthase (EC 2.5.1.3). Genes: thiE (D7D48_05155, A0A3R8WKU0)
  4-methyl-5-(2-phosphooxyethyl)-thiazole + 4-amino-2-methyl-5-(diphosphooxymethyl)pyrimidine + H(+) = thiamine phosphate + diphosphate [RHEA:22328]
  2-(2-carboxy-4-methylthiazol-5-yl)ethyl phosphate + 4-amino-2-methyl-5-(diphosphooxymethyl)pyrimidine + 2 H(+) = thiamine phosphate + CO2 + diphosphate [RHEA:47848]
  2-[(2R,5Z)-2-carboxy-4-methylthiazol-5(2H)-ylidene]ethyl phosphate + 4-amino-2-methyl-5-(diphosphooxymethyl)pyrimidine + 2 H(+) = thiamine phosphate + CO2 + diphosphate [RHEA:47844]

Sub-pathway: thiamine diphosphate from thiamine phosphate
Step 1 of 1: thiamine-phosphate kinase (EC 2.7.4.16). Genes: thiL (D7D48_06090, A0A426RTT1)
  thiamine phosphate + ATP = thiamine diphosphate + ADP [RHEA:15913]

Not placed at a step:
Member: phosphomethylpyrimidine synthase (EC 4.1.99.17). Genes: thiC (D7D48_06995, A0A3R8R8S4)
  5-amino-1-(5-phospho-beta-D-ribosyl)imidazole + S-adenosyl-L-methionine = 4-amino-2-methyl-5-(phosphooxymethyl)pyrimidine + CO + 5'-deoxyadenosine + formate + L-methionine + 3 H(+) [RHEA:24840]
Member: thiazole synthase (EC 2.8.1.10). Genes: thiS (D7D48_01760, A0A3R8WJV8)
  [ThiS sulfur-carrier protein]-C-terminal-Gly-aminoethanethioate + 2-iminoacetate + 1-deoxy-D-xylulose 5-phosphate = [ThiS sulfur-carrier protein]-C-terminal Gly-Gly + 2-[(2R,5Z)-2-carboxy-4-methylthiazol-5(2H)-ylidene]ethyl phosphate + 2 H2O + H(+) [RHEA:26297]
Other members. Genes: thiD (D7D48_05380, A0A3R8RTH1)

Pathway: thiamine diphosphate biosynthesis (cofactor biosynthesis) in Sphingorhabdus wooponensis.
